Purine nucleoside salvage in Megasphaera paucivorans

Class: Purine metabolism. Proteins placed by automatic annotation (unreviewed entries).

Member: purine-nucleoside phosphorylase (EC 2.4.2.1). Genes: SAMN05660299_01390 (A0A1G9VF72)
  a purine D-ribonucleoside + phosphate = a purine nucleobase + alpha-D-ribose 1-phosphate [RHEA:19805]
